XMP biosynthesis via de novo pathway in Homoserinimonas aerilata

Class: Purine metabolism. Proteins placed by automatic annotation (unreviewed entries).

Sub-pathway: XMP from IMP
Step 1 of 1: IMP dehydrogenase (EC 1.1.1.205). Genes: guaB (FB562_1980, A0A542YLC5)
  IMP + NAD(+) + H2O = XMP + NADH + H(+) [RHEA:11708]
